MapMan bin: RNA biosynthesis > transcriptional regulation > transcriptional repression > transcriptional repressor (TIE/SPL)
Species: Gossypium hirsutum
Database: MapMan bin assignment (PLAZA 5.0)
Identifier: 15.5.51.4
Parent bin: RNA biosynthesis > transcriptional regulation > transcriptional repression

Genes assigned to this bin (17):
Gohir.A01G059000, Gohir.A01G069900, Gohir.A05G025200, Gohir.A05G157001, Gohir.A06G064800, Gohir.A07G004600, Gohir.A08G021700, Gohir.A10G030000, Gohir.A13G148200, Gohir.D01G045100, Gohir.D01G057100, Gohir.D05G026700, Gohir.D05G159900, Gohir.D06G063400, Gohir.D07G007600, Gohir.D08G032500, Gohir.D10G030600
